Organism: Melioribacter roseus P3M-2, genome GCF_000279145.1 (Other_Bacteria); 17 of 20 orthologous groups of one pathway present.

- PurF, Glutamine phosphoribosylpyrophosphate amidotransferase (COG0034; EC 2.4.2.14): MROS_RS12930 (WP_014857175.1, 501 aa)
  5-phospho-beta-D-ribosylamine + L-glutamate + diphosphate = 5-phospho-alpha-D-ribose 1-diphosphate + L-glutamine + H2O
- PurD, Phosphoribosylamine-glycine ligase (COG0151; EC 6.3.4.13): MROS_RS12560 (WP_014857101.1, 428 aa)
  5-phospho-beta-D-ribosylamine + glycine + ATP = N(1)-(5-phospho-beta-D-ribosyl)glycinamide + ADP + phosphate + H(+)
- PurN, Folate-dependent phosphoribosylglycinamide formyltransferase (COG0299; EC 2.1.2.2): MROS_RS14500 (WP_014857482.1, 203 aa)
  N(1)-(5-phospho-beta-D-ribosyl)glycinamide + (6R)-10-formyltetrahydrofolate = N(2)-formyl-N(1)-(5-phospho-beta-D-ribosyl)glycinamide + (6S)-5,6,7,8-tetrahydrofolate + H(+)
- PurU, Formyltetrahydrofolate hydrolase (COG0788; EC 3.5.1.10): MROS_RS07745 (WP_041356001.1, 283 aa)
  (6R)-10-formyltetrahydrofolate + H2O = (6S)-5,6,7,8-tetrahydrofolate + formate + H(+)
- PurL1, Phosphoribosylformylglycinamidine (FGAM) synthase, synthetase domain (COG0046; EC 6.3.5.3): MROS_RS08430 (WP_014856303.1, 741 aa)
  N(2)-formyl-N(1)-(5-phospho-beta-D-ribosyl)glycinamide + L-glutamine + ATP + H2O = 2-formamido-N(1)-(5-O-phospho-beta-D-ribosyl)acetamidine + L-glutamate + ADP + phosphate + H(+)
- PurL2, Phosphoribosylformylglycinamidine (FGAM) synthase, glutamine amidotransferase domain (COG0047; EC 6.3.5.3): MROS_RS13940 (WP_014857370.1, 231 aa)
  N(2)-formyl-N(1)-(5-phospho-beta-D-ribosyl)glycinamide + L-glutamine + ATP + H2O = 2-formamido-N(1)-(5-O-phospho-beta-D-ribosyl)acetamidine + L-glutamate + ADP + phosphate + H(+)
- PurS, Phosphoribosylformylglycinamidine (FGAM) synthase, PurS subunit (COG1828; EC 6.3.5.3): MROS_RS13935 (WP_014857369.1, 86 aa)
  N(2)-formyl-N(1)-(5-phospho-beta-D-ribosyl)glycinamide + L-glutamine + ATP + H2O = 2-formamido-N(1)-(5-O-phospho-beta-D-ribosyl)acetamidine + L-glutamate + ADP + phosphate + H(+)
- PurM, Phosphoribosylaminoimidazole (AIR) synthetase (COG0150; EC 6.3.3.1): MROS_RS07515 (WP_014856127.1, 331 aa)
  2-formamido-N(1)-(5-O-phospho-beta-D-ribosyl)acetamidine + ATP = 5-amino-1-(5-phospho-beta-D-ribosyl)imidazole + ADP + phosphate + H(+)
- PurK, Phosphoribosylaminoimidazole carboxylase (NCAIR synthetase) (COG0026; EC 6.3.4.18): MROS_RS13445 (WP_014857276.1, 379 aa)
  5-amino-1-(5-phospho-beta-D-ribosyl)imidazole + hydrogencarbonate + ATP = 5-carboxyamino-1-(5-phospho-D-ribosyl)imidazole + ADP + phosphate + 2 H(+)
- PurE, Phosphoribosylcarboxyaminoimidazole (NCAIR) mutase (COG0041; EC 5.4.99.18): MROS_RS13450 (WP_014857277.1, 171 aa)
  5-carboxyamino-1-(5-phospho-D-ribosyl)imidazole + H(+) = 5-amino-1-(5-phospho-D-ribosyl)imidazole-4-carboxylate
- PurC, Phosphoribosylaminoimidazole-succinocarboxamide (SAICAR) synthase (COG0152; EC 6.3.2.6): MROS_RS12505 (WP_014857090.1, 299 aa)
  5-amino-1-(5-phospho-D-ribosyl)imidazole-4-carboxylate + L-aspartate + ATP = (2S)-2-[5-amino-1-(5-phospho-beta-D-ribosyl)imidazole-4-carboxamido]succinate + ADP + phosphate + 2 H(+)
- PurB, Adenylosuccinate lyase (COG0015; EC 4.3.2.2): MROS_RS13865 (WP_014857355.1, 433 aa)
  (1) N(6)-(1,2-dicarboxyethyl)-AMP = fumarate + AMP. (2) (2S)-2-[5-amino-1-(5-phospho-beta-D-ribosyl)imidazole-4-carboxamido]succinate = 5-amino-1-(5-phospho-beta-D-ribosyl)imidazole-4-carboxamide + fumarate
- PurH, Phosphoribosylaminoimidazolecarboxamide formyltransferase (AICAR transformylase) (COG0138; EC 2.1.2.3): MROS_RS14495 (WP_014857481.1, 505 aa)
  (6R)-10-formyltetrahydrofolate + 5-amino-1-(5-phospho-beta-D-ribosyl)imidazole-4-carboxamide = 5-formamido-1-(5-phospho-D-ribosyl)imidazole-4-carboxamide + (6S)-5,6,7,8-tetrahydrofolate
- PurA, Adenylosuccinate synthase (COG0104; EC 6.3.4.4): MROS_RS09565 (WP_014856518.1, 422 aa)
  IMP + L-aspartate + GTP = N(6)-(1,2-dicarboxyethyl)-AMP + GDP + phosphate + 2 H(+)
- GuaB, IMP dehydrogenase/GMP reductase (COG0516; EC 1.1.1.205): MROS_RS12550 (WP_014857099.1, 492 aa)
  IMP + NAD(+) + H2O = XMP + NADH + H(+)
- GuaA1, GMP synthase, glutamine amidotransferase domain (COG0518; EC 6.3.5.2): MROS_RS11815 (WP_014856955.1, 513 aa), MROS_RS12340 (WP_014857059.1, 238 aa)
  XMP + L-glutamine + ATP + H2O = GMP + L-glutamate + AMP + diphosphate + 2 H(+)
- GuaA2, GMP synthase, PP-ATPase domain/subunit (COG0519; EC 6.3.5.2): MROS_RS11815 (WP_014856955.1, 513 aa)
  XMP + L-glutamine + ATP + H2O = GMP + L-glutamate + AMP + diphosphate + 2 H(+)
Not found in this genome: PurT (COG0027), PurP (COG1759), PurO (COG3363)

Pathway or system: Purine biosynthesis.
